Molybdopterin biosynthesis in Rhodopila globiformis

Class: Cofactor biosynthesis. Proteins placed by automatic annotation (unreviewed entries).

Member: molybdopterin synthase (EC 2.8.1.12). Genes: CCS01_19565 (A0A2S6N6X5)
  2 [molybdopterin-synthase sulfur-carrier protein]-C-terminal-Gly-aminoethanethioate + cyclic pyranopterin phosphate + H2O = molybdopterin + 2 [molybdopterin-synthase sulfur-carrier protein]-C-terminal Gly-Gly + 2 H(+) [RHEA:26333]
Member: molybdopterin molybdotransferase (EC 2.10.1.1). Genes: CCS01_11700 (A0A2S6NI95), CCS01_06425 (A0A2S6NL08)
  adenylyl-molybdopterin + molybdate = Mo-molybdopterin + AMP + H(+) [RHEA:35047]
Member: GTP 3',8-cyclase (EC 4.1.99.22). Genes: moaA (CCS01_23595, A0A2S6N236)
  GTP + AH2 + S-adenosyl-L-methionine = (8S)-3',8-cyclo-7,8-dihydroguanosine 5'-triphosphate + 5'-deoxyadenosine + L-methionine + A + H(+) [RHEA:49576]
Member: cyclic pyranopterin monophosphate synthase (EC 4.6.1.17). Genes: moaC (CCS01_31075, A0A2S6MUN6)
  (8S)-3',8-cyclo-7,8-dihydroguanosine 5'-triphosphate = cyclic pyranopterin phosphate + diphosphate [RHEA:49580]
Other members. Genes: CCS01_30200 (A0A2S6MVC6)
